Organism: Pseudooceanicola atlanticus. Proteins placed by automatic annotation (unreviewed entries).

Sub-pathway: biuret from cyanurate
Step 1 of 1: cyanuric acid amidohydrolase (EC 3.5.2.15). Genes: ATO9_08485 (A0A0A0ECR3)
  cyanurate + H2O = 1-carboxybiuret + H(+) [RHEA:70363]

Pathway: atrazine degradation (xenobiotic degradation) in Pseudooceanicola atlanticus.
